MapMan bin: Carbohydrate metabolism > nucleotide sugar biosynthesis > GDP-L-fucose biosynthesis > de novo biosynthesis > GDP-L-fucose synthase
Species: Miscanthus sinensis
Database: MapMan bin assignment (PLAZA 5.0)
Identifier: 3.13.2.1.2
Parent bin: Carbohydrate metabolism > nucleotide sugar biosynthesis > GDP-L-fucose biosynthesis > de novo biosynthesis

Genes assigned to this bin (2):
- Misin18G211000
- Misin19G196700
